A KEGG organism pathway
Organism: Rodentibacter abscessus (Prokaryotes > Bacteria > other Gammaproteobacteria > Rodentibacter)
Projected from a reference pathway through KEGG orthologs, so not all of it need apply to this organism.
Only part of this genome's gene assignments is listed here.

## Reaction sequence 1 (genes listed for only part of it)
1. D-Glucose 1-phosphate => UDP-glucose. UTP + D-Glucose 1-phosphate <=> Diphosphate + UDP-glucose (R00289, EC 2.7.7.9). Catalysed by UTP--glucose-1-phosphate uridylyltransferase: galU (THUN1654_12760).
2. UDP-glucose => Amylose. Reaction R00292.
3. From the substrate of step 1: D-Glucose 1-phosphate => ADP-glucose. ATP + D-Glucose 1-phosphate <=> Diphosphate + ADP-glucose (R00948, EC 2.7.7.27). Catalysed by glucose-1-phosphate adenylyltransferase: glgC (THUN1654_11890).
4. ADP-glucose => Amylose. ADP-glucose + Amylose <=> ADP + Amylose (R02421, EC 2.4.1.21). Catalysed by starch synthase: glgA (THUN1654_11880).
5. Amylose <=> Starch (R02110, EC 2.4.1.18). Catalysed by 1,4-alpha-glucan branching enzyme: glgB (THUN1654_11910).

## Further reactions
- Starch => D-Glucose 1-phosphate. Starch + Orthophosphate <=> Amylose + D-Glucose 1-phosphate (R02111, EC 2.4.1.1). Catalysed by 4-alpha-glucanotransferase: malQ (THUN1654_13050); glycogen debranching enzyme: glgX (THUN1654_11900).
- D-Glucose 6-phosphate <=> D-Fructose 6-phosphate (R00771, EC 5.3.1.9). Catalysed by glucose-6-phosphate isomerase: pgi (THUN1654_08090).
- alpha,alpha-Trehalose => alpha,alpha'-Trehalose 6-phosphate. alpha,alpha-Trehalose + Protein N(pi)-phospho-L-histidine <=> alpha,alpha'-Trehalose 6-phosphate + Protein histidine (R02780, EC 2.7.1.201). Catalysed by sugar PTS system EIIA component: crr (THUN1654_01350); trehalose PTS system EIIBC or EIIBCA component: treB (THUN1654_19910).
- Maltose => Maltose 6'-phosphate. Protein N(pi)-phospho-L-histidine + Maltose <=> Protein histidine + Maltose 6'-phosphate (R04111, EC 2.7.1.208). Catalysed by sugar PTS system EIIA component: crr; maltose PTS system EIICB or EIICBA component: THUN1654_13080.
- Maltose => D-Glucose + Amylose. Amylose + n D-Glucose <=> n Maltose (R05196, EC 2.4.1.25). Catalysed by 4-alpha-glucanotransferase: malQ.
- D-Fructose => D-Fructose 6-phosphate. ATP + D-Fructose <=> ADP + D-Fructose 6-phosphate (R00760, EC 2.7.1.4). Catalysed by fructokinase: THUN1654_05120.
- Sucrose => Sucrose 6-phosphate. Sucrose + Protein N(pi)-phospho-L-histidine <=> Sucrose 6-phosphate + Protein histidine (R00811, EC 2.7.1.211). Catalysed by sucrose PTS system EIIBCA or EIIBC component: THUN1654_00340.

Name of this pathway: Starch and sucrose metabolism - Rodentibacter abscessus
KEGG pathway rabs00500
Class: Metabolism > Carbohydrate metabolism

## Modules complete in this genome
- Glycogen biosynthesis, glucose-1P => glycogen/starch (M00854)
